Pathway: Renal cell carcinoma - Phyllostomus hastatus (greater spear-nosed bat)
KEGG pathway phas05211
Organism: Phyllostomus hastatus (greater spear-nosed bat) (Eukaryotes > Animals > Mammals > Chiroptera)
Projected from a reference pathway through KEGG orthologs, so not all of it need apply to this organism.
Class: Human Diseases > Cancer: specific types

Renal cell cancer (RCC) accounts for ~3% of human malignancies and its incidence appears to be rising. Although most cases of RCC seem to occur sporadically, an inherited predisposition to renal cancer accounts for 1-4% of cases. RCC is not a single disease, it has several morphological subtypes. Conventional RCC (clear cell RCC) accounts for ~80% of cases, followed by papillary RCC (10-15%), chromophobe RCC (5%), and collecting duct RCC (<1%). Genes potentially involved in sporadic neoplasms of each particular type are VHL, MET, BHD, and FH respectively. In the absence of VHL, hypoxia-inducible factor alpha (HIF-alpha) accumulates, leading to production of several growth factors, including vascular endothelial growth factor and platelet-derived growth factor. Activated MET mediates a number of biological effects including motility, invasion of extracellular matrix, cellular transformation, prevention of apoptosis and metastasis formation. Loss of functional FH leads to accumulation of fumarate in the cell, triggering inhibition of HPH and preventing targeted pVHL-mediated degradation of HIF-alpha. BHD mutations cause the Birt-Hogg-Dube syndrome and its associated chromophobe, hybrid oncocytic, and conventional (clear cell) RCC.

Interactions and regulation (reference wiring, genes placed by orthology):
* Key: -> activation, -| inhibition, => induced expression, =| repressed expression, --- binding, -+- dissociation, ..> indirect effect, -/- lost interaction, ... state change.
* CREBBP/EP300 --- HIF1A/EPAS1
* HIF1A/EPAS1 => SLC2A1; VEGFA; TGFB1/TGFB2/TGFB3; PDGFB; TGFA
* EGLN3/EGLN2/EGLN1 -> HIF1A/EPAS1
* ARNT/ARNT2 --- HIF1A/EPAS1
* HGF -> MET
* MET -> GAB1 (phosphorylation)
* MET -> GRB2
* GRB2 -> SOS2/SOS1
* GAB1 -> PIK3CA group (PIK3CA, PIK3CB, PIK3CD, PIK3R1, PIK3R2, 123832298 [PIK3R1_2_3]); CRKL/CRK; PTPN11; GRB2
* PTPN11 ..> MAPK1/MAPK3
* MAPK1/MAPK3 -> ETS1; JUN (phosphorylation)
* CRKL/CRK -> RAPGEF1
* RAPGEF1 -> RAP1A/RAP1B
* PIK3CA group ..> AKT1/AKT2/AKT3
* AKT1/AKT2/AKT3 -| BAD
* BRAF/RAF1/ARAF -> MAP2K1/MAP2K2 (phosphorylation)
* MAP2K1/MAP2K2 -> MAPK1/MAPK3 (phosphorylation)
* RAC1 -> PAK1 group (PAK1, PAK2, PAK3, PAK4, PAK5, 123825630 [PAK1], 123808510 [PAK6])
* CDC42 -> PAK1 group
* Fumarate -| EGLN3/EGLN2/EGLN1

Genes:
* PIK3CA (123826750): phosphatidylinositol 4,5-bisphosphate 3-kinase catalytic subunit alpha isoform [K00922; EC 2.7.1.153]
* PIK3CB (123830565): phosphatidylinositol 4,5-bisphosphate 3-kinase catalytic subunit beta isoform isoform X1 [K00922; EC 2.7.1.153]
* PIK3CD (123831922): phosphatidylinositol 4,5-bisphosphate 3-kinase catalytic subunit delta isoform isoform X1 [K00922; EC 2.7.1.153]
* FH (123805581): fumarate hydratase, mitochondrial [K01679; EC 4.2.1.2]
* BAD (123829336): bcl2-associated agonist of cell death [K02158]
* PIK3R1 (123824527): phosphatidylinositol 3-kinase regulatory subunit alpha isoform X1 [K02649]
* PIK3R2 (123828291): phosphatidylinositol 3-kinase regulatory subunit beta [K02649]
* 123832298: phosphatidylinositol 3-kinase regulatory subunit gamma isoform X1 [K02649]
* ETS1 (123832500): protein C-ets-1 isoform X1 [K02678]
* HRAS (123807317): GTPase HRas isoform X1 [K02833]
* SOS2 (123807983): son of sevenless homolog 2 isoform X1 [K03099]
* SOS1 (123811120): son of sevenless homolog 1 isoform X1 [K03099]
* RBX1 (123816194): E3 ubiquitin-protein ligase RBX1 [K03868; EC 2.3.2.32]
* CUL2 (123806912): cullin 2 [K03870]
* 123814703: cullin 2 [K03870]
* 123814422: von Hippel-Lindau disease tumor suppressor [K03871]
* 123814423: von Hippel-Lindau disease tumor suppressor [K03871]
* ELOC (123825805): elongin-C [K03872]
* ELOB (123807180): elongin-B [K03873]
* RAP1A (123804635): ras-related protein Rap-1A [K04353]
* GRB2 (123817350): growth factor receptor-bound protein 2 [K04364]
* BRAF (123829653): serine/threonine-protein kinase B-raf isoform X1 [K04365; EC 2.7.11.1]
* RAF1 (123814364): RAF proto-oncogene serine/threonine-protein kinase isoform X1 [K04366; EC 2.7.11.1]
* MAP2K1 (123808110): dual specificity mitogen-activated protein kinase kinase 1 isoform X1 [K04368; EC 2.7.12.2]
* MAP2K2 (123813640): dual specificity mitogen-activated protein kinase kinase 2 [K04369; EC 2.7.12.2]
* MAPK1 (123806569): mitogen-activated protein kinase 1 [K04371; EC 2.7.11.24]
* MAPK3 (123825523): mitogen-activated protein kinase 3 [K04371; EC 2.7.11.24]
* RAC1 (123810462): ras-related C3 botulinum toxin substrate 1 [K04392]
* CDC42 (123831835): cell division control protein 42 homolog isoform X1 [K04393]
* PAK1 (123805534): serine/threonine-protein kinase PAK 1 [K04409; EC 2.7.11.1]
* 123825630: LOW QUALITY PROTEIN: serine/threonine-protein kinase PAK 1-like [K04409; EC 2.7.11.1]
* PAK2 (123826853): serine/threonine-protein kinase PAK 2 [K04410; EC 2.7.11.1]
* CRKL (123806597): crk-like protein isoform X1 [K04438]
* CRK (123817321): adapter molecule crk isoform X1 [K04438]
* JUN (123831409): transcription factor AP-1 [K04448]
* AKT1 (123808608): RAC-alpha serine/threonine-protein kinase [K04456; EC 2.7.11.1]
* AKT2 (123823743): RAC-beta serine/threonine-protein kinase [K04456; EC 2.7.11.1]
* AKT3 (123832297): RAC-gamma serine/threonine-protein kinase [K04456; EC 2.7.11.1]
* CREBBP (123807079): CREB-binding protein isoform X1 [K04498; EC 2.3.1.48]
* EP300 (123816025): histone acetyltransferase p300 isoform X1 [K04498; EC 2.3.1.48]
* MET (123824375): hepatocyte growth factor receptor isoform X1 [K05099; EC 2.7.10.1]
* VEGFA (123821417): vascular endothelial growth factor A [K05448]
* HGF (123811490): hepatocyte growth factor isoform X1 [K05460]
* PAK3 (123805160): serine/threonine-protein kinase PAK 3 isoform X1 [K05733; EC 2.7.11.1]
* PAK4 (123823859): serine/threonine-protein kinase PAK 4 [K05734; EC 2.7.11.1]
* 123808510: serine/threonine-protein kinase PAK 6 [K05735; EC 2.7.11.1]
* PAK5 (123815356): serine/threonine-protein kinase PAK 5 [K05736; EC 2.7.11.1]
* RAPGEF1 (123823357): rap guanine nucleotide exchange factor 1 isoform X1 [K06277]
* CDKN1A (123822234): cyclin-dependent kinase inhibitor 1 [K06625]
* PTPN11 (123820995): tyrosine-protein phosphatase non-receptor type 11 isoform X1 [K07293; EC 3.1.3.48]
* SLC2A1 (123832054): solute carrier family 2, facilitated glucose transporter member 1 [K07299]
* KRAS (123812406): GTPase KRas isoform X1 [K07827]
* NRAS (123804414): GTPase NRas [K07828]
* RAP1B (123812719): ras-related protein Rap-1b [K07836]
* HIF1A (123808168): hypoxia-inducible factor 1-alpha [K08268]
* TGFA (123811931): protransforming growth factor alpha isoform X1 [K08774]
* ARAF (123832643): serine/threonine-protein kinase A-Raf isoform X1 [K08845; EC 2.7.11.1]
* EPAS1 (123811398): endothelial PAS domain-containing protein 1 [K09095]
* ARNT (123804442): aryl hydrocarbon receptor nuclear translocator isoform X1 [K09097]
* TFE3 (123832728): transcription factor E3 isoform X1 [K09105]
* EGLN3 (123820500): hypoxia-inducible factor prolyl hydroxylase [K09592; EC 1.14.11.29]
* EGLN2 (123823846): hypoxia-inducible factor prolyl hydroxylase [K09592; EC 1.14.11.29]
* EGLN1 (123833021): hypoxia-inducible factor prolyl hydroxylase [K09592; EC 1.14.11.29]
* GAB1 (123813767): GRB2-associated-binding protein 1 isoform X1 [K09593]
* FLCN (123809215): folliculin isoform X1 [K09594]
* PRCC (123804749): proline-rich protein PRCC [K13105]
* TGFB1 (123823713): transforming growth factor beta-1 proprotein [K13375]
* TGFB2 (123804941): transforming growth factor beta-2 proprotein isoform X1 [K13376]
* TGFB3 (123808879): transforming growth factor beta-3 proprotein [K13377]
* ARNT2 (123809661): aryl hydrocarbon receptor nuclear translocator 2 isoform X1 [K15589]
* PDGFB (123816209): platelet-derived growth factor subunit B [K17386]
